# Nutrient uptake > sulfur assimilation > sulfite detoxification > sulfite oxidase

Organism: Anthoceros agrestis
Source: MapMan bin assignment (PLAZA 5.0)

Genes assigned to this bin (1):
- AagrBONN_evm.TU.Sc2ySwM_228.2970

Identifier: 25.2.2.1
Parent bin: Nutrient uptake > sulfur assimilation > sulfite detoxification
